A KEGG organism pathway
Organism: Edwardsiella anguillarum (Prokaryotes > Bacteria > Enterobacteria > Edwardsiella)
Projected from a reference pathway through KEGG orthologs, so not all of it need apply to this organism.

Interactions and regulation (reference wiring, genes placed by orthology)
- Key: -> activation, -| inhibition, => induced expression, =| repressed expression, --- binding, -+- dissociation, ..> indirect effect, -/- lost interaction, ... state change.
- qseC -> qseB; kdpE; yfhA (phosphorylation)
- kdpE => ETEE_1355 [ler]
- ETEE_1355 [ler] -> yfhA (indirect effect)
- qseB => flhD; flhC
- yfhK -> yfhA (phosphorylation)
- luxS is linked to R-THMF (relation type not given)
- ETEE_0692 [expI] is linked to ETEE_0691 [expR] via N-(3-Oxohexanoyl)-L-homoserine lactone/N-(3-Oxooctanoyl)homoserine lactone
- ETEE_0691 [expR] => ETEE_0692 [expI]; ETEE_0691 [expR]
- ETEE_0691 [expR] =| ETEE_0691 [expR]
- crp/ETEE_1211 [crp] => zur

Genes
- luxS (ETEE_1075): S-ribosylhomocysteine lyase / Autoinducer-2 production protein LuxS [K07173; EC 4.4.1.21]
- hfq (ETEE_2107): RNA-binding protein Hfq [K03666]
- trpE (ETEE_3538): Anthranilate synthase, aminase component [K01657; EC 4.1.3.27]
- trpG (ETEE_3537): Anthranilate synthase, amidotransferase component [K01658; EC 4.1.3.27]
- aroF (ETEE_1057): 2-keto-3-deoxy-D-arabino-heptulosonate-7-phosphate synthase I alpha [K01626; EC 2.5.1.54]
- aroF (ETEE_0666): 2-keto-3-deoxy-D-arabino-heptulosonate-7-phosphate synthase I alpha [K01626; EC 2.5.1.54]
- aroF (ETEE_3836): 2-keto-3-deoxy-D-arabino-heptulosonate-7-phosphate synthase I alpha [K01626; EC 2.5.1.54]
- qseC (ETEE_2207): Sensory histidine kinase QseC [K07645; EC 2.7.13.3]
- qseB (ETEE_2208): Two-component system response regulator QseB [K07666]
- yfhK (ETEE_2536): Putative sensor-like histidine kinase YfhK [K07711; EC 2.7.13.3]
- yfhA (ETEE_2538): Putative sensory histidine kinase YfhA [K07715]
- flhD (ETEE_3307): Flagellar transcriptional activator FlhD [K02403]
- flhC (ETEE_3308): Flagellar transcriptional activator FlhC [K02402]
- kdpE (ETEE_0702): two-component transcriptional regulator, winged helix family [K07667]
- ETEE_1355: Ler transcriptional regulator [K20552]
- gadB (ETEE_1091): Glutamate decarboxylase [K01580; EC 4.1.1.15]
- ETEE_1090: amino acid transporter [K20265]
- ETEE_2545: putative glutamate/gamma-aminobutyrate antiporter [K20265]
- ETEE_2546: putative glutamate/gamma-aminobutyrate antiporter [K20265]
- ETEE_1296: Putative amino acid transporter [K20265]
- ETEE_0692: N-3-oxooctanoyl-L-homoserine lactone synthase / N-3-oxohexanoyl-L-homoserine lactone synthase [K22956; EC 2.3.1.184]
- ETEE_0691: AHL-dependent transcriptional regulator [K19734]
- fadD (ETEE_3459): Long-chain-fatty-acid--CoA ligase [K01897; EC 6.2.1.3]
- fadD (ETEE_2389): Long-chain-fatty-acid--CoA ligase [K01897; EC 6.2.1.3]
- crp (ETEE_1527): Cyclic AMP receptor protein [K10914]
- ETEE_1211: putative N-ribosylNicotinamide CRP-like regulator [K10914]
- zur (ETEE_1990): Zinc uptake regulation protein ZUR [K09823]
- ribA (ETEE_0077): GTP cyclohydrolase II [K01497; EC 3.5.4.25]
- ribD (ETEE_2902): Diaminohydroxyphosphoribosylaminopyrimidine deaminase / 5-amino-6-(5-phosphoribosylamino)uracil reductase [K11752; EC 3.5.4.26, 1.1.1.193]
- mppA (ETEE_3902): Periplasmic Murein Peptide-Binding Protein MppA [K15580]
- oppA (ETEE_2024): Oligopeptide ABC transporter, periplasmic oligopeptide-binding protein OppA [K15580]
- oppA (ETEE_3514): Oligopeptide ABC transporter, periplasmic oligopeptide-binding protein OppA [K15580]
- oppB (ETEE_3515): Oligopeptide transport system permease protein OppB [K15581]
- oppC (ETEE_3516): Oligopeptide transport system permease protein OppC [K15582]
- oppD (ETEE_3517): Oligopeptide transport system permease protein OppB [K15583]
- oppF (ETEE_3518): Oligopeptide transport ATP-binding protein OppF [K10823]
- ETEE_3590: Nickel ABC transporter, periplasmic nickel-binding protein nikA2 [K02035]
- ETEE_3589: Nickel transport system permease protein nikB2 [K02033]
- ETEE_3588: Nickel transport system permease protein nikC2 [K02034]
- ETEE_3587: Nickel transport ATP-binding protein nikD2 [K02031]
- ETEE_3586: Nickel transport ATP-binding protein nikE2 [K02032]
- yidC (ETEE_1777): Inner membrane protein translocase component YidC, long form [K03217]
- secE (ETEE_1929): Preprotein translocase subunit SecE [K03073]
- secG (ETEE_2161): Preprotein translocase subunit SecG [K03075]
- secY (ETEE_1437): Preprotein translocase secY subunit [K03076]
- yajC (ETEE_2898): Preprotein translocase subunit YajC [K03210]
- secA (ETEE_2413): Protein export cytoplasm protein SecA ATPase RNA helicase [K03070; EC 7.4.2.8]
- ftsY (ETEE_1559): Signal recognition particle receptor protein FtsY (alpha subunit) [K03110]
- secB (ETEE_1677): Protein export cytoplasm chaperone protein (SecB, maintains protein to be exported in unfolded state) [K03071]
- ffh (ETEE_1072): Signal recognition particle, subunit Ffh SRP54 [K03106; EC 3.6.5.4]

The pathway described above: Quorum sensing - Edwardsiella anguillarum
KEGG pathway ete02024
Class: Cellular Processes > Cellular community - prokaryotes

Quorum sensing (QS) is a regulatory system that allows bacteria to share information about cell density and adjust gene expression accordingly. All QS bacteria produce and release chemical signal molecules called autoinducers (AIs) that increase in concentration as a function of cell density. The most commonly studied AIs belong to one of the following three categories: acylated homoserine lactones, also referred to as AI-1, used by Gram-negative bacteria; peptide signals, used by Gram-positive bacteria; and AI-2, used by both Gram-negative and Gram-positive bacteria. QS can be divided into at least 4 steps: production of AIs by the bacterial cell; release of AIs, either actively or passively, into the surrounding environment; recognition of AIs by specific receptors; and leading to changes in gene regulation once they exceed a threshold concentration. The processes controlled by QS include virulence, competence, conjugation, antibiotic production, motility, sporulation, and biofilm formation.
